L-phenylalanine biosynthesis in Sandaracinobacter neustonicus

Class: Amino-acid biosynthesis. Proteins placed by automatic annotation (unreviewed entries).

Sub-pathway: phenylpyruvate from prephenate
Step 1 of 1: prephenate dehydratase (EC 4.2.1.51). Genes: FJQ54_09450 (A0A501XKK8)
  prephenate + H(+) = 3-phenylpyruvate + CO2 + H2O [RHEA:21648]
